# Nucleotide metabolism > pyrimidines > catabolism > beta-ureidopropionase (PYD3)

Organism: Secale cereale
Source: MapMan bin assignment (PLAZA 5.0)

Genes assigned to this bin (1):
- GWHGASIY027051

Identifier: 6.2.4.5
Parent bin: Nucleotide metabolism > pyrimidines > catabolism
